Regulon: Seita.5G293900 targets
Species: Setaria italica
Database: PlantRegMap
Method: promoter scan with the factor's binding motif, no further support

Genes with the motif in their promoter (1300):
Seita.1G002400, Seita.1G004400, Seita.1G004700, Seita.1G005400, Seita.1G006800, Seita.1G007100, Seita.1G008200, Seita.1G011700, Seita.1G022200, Seita.1G022400, Seita.1G026100, Seita.1G029500, Seita.1G030600, Seita.1G035100, Seita.1G036300, Seita.1G038900, Seita.1G040000, Seita.1G046200, Seita.1G048000, Seita.1G060400, Seita.1G066300, Seita.1G068800, Seita.1G069200, Seita.1G070500, Seita.1G071200,
Seita.1G072800, Seita.1G077000, Seita.1G084800, Seita.1G084900, Seita.1G086500, Seita.1G087400, Seita.1G089900, Seita.1G092500, Seita.1G097600, Seita.1G100200, Seita.1G102700, Seita.1G107100, Seita.1G107300, Seita.1G111200, Seita.1G112700, Seita.1G114700, Seita.1G115400, Seita.1G115900, Seita.1G117500, Seita.1G122000, Seita.1G122100, Seita.1G123500, Seita.1G131700, Seita.1G133100, Seita.1G134800,
Seita.1G138400, Seita.1G139400, Seita.1G139500, Seita.1G144200, Seita.1G151700, Seita.1G152900, Seita.1G160200, Seita.1G162600, Seita.1G163700, Seita.1G163800, Seita.1G164300, Seita.1G168000, Seita.1G172500, Seita.1G172700, Seita.1G175600, Seita.1G177200, Seita.1G181700, Seita.1G188400, Seita.1G194500, Seita.1G196400, Seita.1G201600, Seita.1G205200, Seita.1G206100, Seita.1G206400, Seita.1G206800,
Seita.1G208200, Seita.1G210100, Seita.1G212100, Seita.1G212500, Seita.1G212700, Seita.1G212800, Seita.1G213000, Seita.1G214100, Seita.1G217000, Seita.1G223200, Seita.1G232800, Seita.1G233800, Seita.1G236800, Seita.1G240900, Seita.1G246100, Seita.1G252500, Seita.1G254100, Seita.1G254900, Seita.1G263900, Seita.1G264600, Seita.1G264700, Seita.1G267300, Seita.1G269300, Seita.1G271700, Seita.1G300200,
Seita.1G302800, Seita.1G308100, Seita.1G308300, Seita.1G320700, Seita.1G328700, Seita.1G331500, Seita.1G335800, Seita.1G338200, Seita.1G338900, Seita.1G340600, Seita.1G341600, Seita.1G354900, Seita.1G357100, Seita.1G358600, Seita.1G358800, Seita.1G359100, Seita.1G359600, Seita.1G368900, Seita.1G371800, Seita.1G372900, Seita.1G373900, Seita.2G000800, Seita.2G001600, Seita.2G001700, Seita.2G002400,
Seita.2G006800, Seita.2G007300, Seita.2G010600, Seita.2G011600, Seita.2G013200, Seita.2G020300, Seita.2G020500, Seita.2G020600, Seita.2G025900, Seita.2G026100, Seita.2G026700, Seita.2G028200, Seita.2G029900, Seita.2G031600, Seita.2G039100, Seita.2G039200, Seita.2G039900, Seita.2G045000, Seita.2G048000, Seita.2G052300, Seita.2G055300, Seita.2G056700, Seita.2G057600, Seita.2G058000, Seita.2G061300,
Seita.2G062300, Seita.2G069300, Seita.2G069900, Seita.2G071300, Seita.2G073800, Seita.2G078300, Seita.2G080900, Seita.2G081300, Seita.2G082100, Seita.2G083000, Seita.2G085200, Seita.2G085600, Seita.2G086100, Seita.2G092000, Seita.2G095200, Seita.2G095500, Seita.2G097400, Seita.2G099300, Seita.2G102200, Seita.2G103100, Seita.2G104000, Seita.2G108400, Seita.2G109200, Seita.2G114600, Seita.2G114700,
Seita.2G116500, Seita.2G116900, Seita.2G125700, Seita.2G131600, Seita.2G133000, Seita.2G135300, Seita.2G136600, Seita.2G138000, Seita.2G140200, Seita.2G140800, Seita.2G142500, Seita.2G145700, Seita.2G150200, Seita.2G155600, Seita.2G155900, Seita.2G158800, Seita.2G161100, Seita.2G161700, Seita.2G166800, Seita.2G168400, Seita.2G169100, Seita.2G169500, Seita.2G173100, Seita.2G177900, Seita.2G178500,
Seita.2G183600, Seita.2G185700, Seita.2G187400, Seita.2G192100, Seita.2G200100, Seita.2G200200, Seita.2G200500, Seita.2G210500, Seita.2G210600, Seita.2G211000, Seita.2G211200, Seita.2G212100, Seita.2G221600, Seita.2G223100, Seita.2G224800, Seita.2G226400, Seita.2G233100, Seita.2G234000, Seita.2G237600, Seita.2G240100, Seita.2G244000, Seita.2G244200, Seita.2G247300, Seita.2G248600, Seita.2G248800,
Seita.2G261500, Seita.2G262100, Seita.2G265800, Seita.2G267500, Seita.2G268400, Seita.2G276900, Seita.2G283500, Seita.2G285500, Seita.2G300700, Seita.2G300900, Seita.2G301200, Seita.2G303200, Seita.2G311100, Seita.2G311200, Seita.2G317500, Seita.2G318100, Seita.2G320100, Seita.2G320600, Seita.2G323000, Seita.2G326700, Seita.2G326800, Seita.2G326900, Seita.2G329700, Seita.2G329800, Seita.2G333000,
Seita.2G334600, Seita.2G336200, Seita.2G337700, Seita.2G340100, Seita.2G341400, Seita.2G344600, Seita.2G347000, Seita.2G352100, Seita.2G352400, Seita.2G356300, Seita.2G357000, Seita.2G357800, Seita.2G361100, Seita.2G361200, Seita.2G364200, Seita.2G364300, Seita.2G364400, Seita.2G374600, Seita.2G380200, Seita.2G380800, Seita.2G381100, Seita.2G383800, Seita.2G386700, Seita.2G389700, Seita.2G392800,
Seita.2G395100, Seita.2G399000, Seita.2G399600, Seita.2G401900, Seita.2G403300, Seita.2G405300, Seita.2G407600, Seita.2G412800, Seita.2G416500, Seita.2G419000, Seita.2G419700, Seita.2G426200, Seita.2G426700, Seita.2G428700, Seita.2G430800, Seita.2G430900, Seita.2G431700, Seita.2G434700, Seita.2G439200, Seita.2G439800, Seita.2G441400, Seita.2G441800, Seita.2G441900, Seita.2G443500, Seita.3G000200,
Seita.3G002100, Seita.3G004800, Seita.3G012800, Seita.3G015500, Seita.3G023300, Seita.3G027000, Seita.3G030000, Seita.3G041800, Seita.3G043500, Seita.3G045800, Seita.3G047400, Seita.3G047500, Seita.3G050700, Seita.3G054800, Seita.3G057000, Seita.3G057200, Seita.3G058100, Seita.3G058200, Seita.3G060600, Seita.3G066600, Seita.3G068900, Seita.3G069500, Seita.3G069700, Seita.3G070100, Seita.3G071700,
Seita.3G076600, Seita.3G077100, Seita.3G082800, Seita.3G085100, Seita.3G089000, Seita.3G092200, Seita.3G093300, Seita.3G095300, Seita.3G097500, Seita.3G100300, Seita.3G100400, Seita.3G102000, Seita.3G102800, Seita.3G103400, Seita.3G104400, Seita.3G114000, Seita.3G117300, Seita.3G122400, Seita.3G123500, Seita.3G130800, Seita.3G134500, Seita.3G142100, Seita.3G143100, Seita.3G151400, Seita.3G153000,
Seita.3G154700, Seita.3G169300, Seita.3G172300, Seita.3G176800, Seita.3G177800, Seita.3G188500, Seita.3G192400, Seita.3G196500, Seita.3G197600, Seita.3G200500, Seita.3G211500, Seita.3G212900, Seita.3G218200, Seita.3G223100, Seita.3G224600, Seita.3G228100, Seita.3G228600, Seita.3G229400, Seita.3G239400, Seita.3G240500, Seita.3G244200, Seita.3G248600, Seita.3G249200, Seita.3G254800, Seita.3G258500,
Seita.3G258600, Seita.3G269200, Seita.3G270000, Seita.3G272100, Seita.3G274200, Seita.3G274400, Seita.3G276700, Seita.3G278700, Seita.3G279900, Seita.3G280000, Seita.3G282200, Seita.3G282400, Seita.3G283300, Seita.3G283400, Seita.3G284500, Seita.3G285400, Seita.3G290800, Seita.3G290900, Seita.3G291500, Seita.3G300200, Seita.3G300300, Seita.3G302900, Seita.3G314000, Seita.3G316100, Seita.3G322000,
Seita.3G323800, Seita.3G325100, Seita.3G326000, Seita.3G326700, Seita.3G335500, Seita.3G336700, Seita.3G340000, Seita.3G341300, Seita.3G341400, Seita.3G344200, Seita.3G344300, Seita.3G345100, Seita.3G348000, Seita.3G350000, Seita.3G352200, Seita.3G353500, Seita.3G360400, Seita.3G364100, Seita.3G365700, Seita.3G366000, Seita.3G366400, Seita.3G366600, Seita.3G367700, Seita.3G371100, Seita.3G371200,
Seita.3G371300, Seita.3G371400, Seita.3G372100, Seita.3G377800, Seita.3G379900, Seita.3G380000, Seita.3G380400, Seita.3G388500, Seita.3G390400, Seita.3G399100, Seita.3G399800, Seita.3G400800, Seita.3G401700, Seita.3G402800, Seita.3G403800, Seita.3G404300, Seita.3G405600, Seita.3G406500, Seita.3G407200, Seita.3G407400, Seita.4G000100, Seita.4G003500, Seita.4G003600, Seita.4G004000, Seita.4G005000,
Seita.4G006100, Seita.4G006700, Seita.4G007100, Seita.4G007200, Seita.4G008200, Seita.4G008700, Seita.4G010700, Seita.4G013200, Seita.4G013300, Seita.4G014300, Seita.4G014700, Seita.4G019000, Seita.4G019500, Seita.4G021600, Seita.4G024300, Seita.4G029500, Seita.4G029600, Seita.4G048300, Seita.4G048600, Seita.4G049400, Seita.4G050700, Seita.4G054400, Seita.4G054900, Seita.4G067600, Seita.4G069500,
Seita.4G072600, Seita.4G073200, Seita.4G075100, Seita.4G076300, Seita.4G076600, Seita.4G081500, Seita.4G081700, Seita.4G082200, Seita.4G088200, Seita.4G095000, Seita.4G100500, Seita.4G102200, Seita.4G102400, Seita.4G103000, Seita.4G103900, Seita.4G104000, Seita.4G113300, Seita.4G115000, Seita.4G119900, Seita.4G122900, Seita.4G123100, Seita.4G125400, Seita.4G141500, Seita.4G143300, Seita.4G145000,
Seita.4G145200, Seita.4G153700, Seita.4G155400, Seita.4G157000, Seita.4G160600, Seita.4G160700, Seita.4G170800, Seita.4G171100, Seita.4G173400, Seita.4G178400, Seita.4G179600, Seita.4G181100, Seita.4G184200, Seita.4G190200, Seita.4G194300, Seita.4G194500, Seita.4G197600, Seita.4G202300, Seita.4G203400, Seita.4G206200, Seita.4G214500, Seita.4G217600, Seita.4G227000, Seita.4G229000, Seita.4G230700,
Seita.4G230900, Seita.4G236100, Seita.4G238100, Seita.4G243100, Seita.4G245100, Seita.4G247700, Seita.4G249200, Seita.4G249500, Seita.4G250200, Seita.4G255000, Seita.4G256200, Seita.4G257400, Seita.4G260400, Seita.4G267200, Seita.4G268300, Seita.4G270100, Seita.4G271500, Seita.4G276100, Seita.4G278900, Seita.4G282100, Seita.4G284100, Seita.4G286000, Seita.4G286900, Seita.4G287000, Seita.4G289800,
Seita.4G291400, Seita.4G292200, Seita.5G000900, Seita.5G002200, Seita.5G005600, Seita.5G006200, Seita.5G006500, Seita.5G007400, Seita.5G007600, Seita.5G008300, Seita.5G009000, Seita.5G009500, Seita.5G012100, Seita.5G014900, Seita.5G015000, Seita.5G026400, Seita.5G030000, Seita.5G032500, Seita.5G033900, Seita.5G035900, Seita.5G041200, Seita.5G046500, Seita.5G049500, Seita.5G049700, Seita.5G049900,
Seita.5G052500, Seita.5G057100, Seita.5G057900, Seita.5G059100, Seita.5G061500, Seita.5G071200, Seita.5G072100, Seita.5G077100, Seita.5G077200, Seita.5G085900, Seita.5G088200, Seita.5G090500, Seita.5G093800, Seita.5G096700, Seita.5G101000, Seita.5G103200, Seita.5G106700, Seita.5G106800, Seita.5G108100, Seita.5G113500, Seita.5G122400, Seita.5G122500, Seita.5G124000, Seita.5G125200, Seita.5G135300,
Seita.5G137300, Seita.5G139300, Seita.5G141200, Seita.5G142300, Seita.5G142900, Seita.5G143500, Seita.5G144600, Seita.5G145600, Seita.5G145900, Seita.5G146600, Seita.5G147700, Seita.5G150100, Seita.5G153500, Seita.5G156200, Seita.5G164700, Seita.5G165700, Seita.5G166200, Seita.5G168300, Seita.5G169500, Seita.5G171800, Seita.5G173400, Seita.5G175100, Seita.5G175500, Seita.5G176400, Seita.5G181400,
Seita.5G187000, Seita.5G188500, Seita.5G194900, Seita.5G195000, Seita.5G199700, Seita.5G203800, Seita.5G203900, Seita.5G210000, Seita.5G211400, Seita.5G214400, Seita.5G215000, Seita.5G215500, Seita.5G217300, Seita.5G220800, Seita.5G221200, Seita.5G224800, Seita.5G228000, Seita.5G234400, Seita.5G238200, Seita.5G241700, Seita.5G243500, Seita.5G244100, Seita.5G245600, Seita.5G252200, Seita.5G255800,
Seita.5G258600, Seita.5G270700, Seita.5G271100, Seita.5G277600, Seita.5G278800, Seita.5G285400, Seita.5G298700, Seita.5G299000, Seita.5G300100, Seita.5G302200, Seita.5G303000, Seita.5G303600, Seita.5G311200, Seita.5G311900, Seita.5G312300, Seita.5G319600, Seita.5G319900, Seita.5G327300, Seita.5G327600, Seita.5G344800, Seita.5G347500, Seita.5G348600, Seita.5G355200, Seita.5G361700, Seita.5G362600,
Seita.5G364900, Seita.5G366800, Seita.5G372600, Seita.5G373900, Seita.5G374000, Seita.5G378400, Seita.5G385600, Seita.5G389100, Seita.5G391600, Seita.5G398200, Seita.5G402400, Seita.5G404900, Seita.5G409500, Seita.5G425100, Seita.5G425200, Seita.5G429600, Seita.5G431600, Seita.5G433800, Seita.5G437500, Seita.5G440900, Seita.5G443700, Seita.5G446700, Seita.5G447300, Seita.5G447400, Seita.5G451100,
Seita.5G451700, Seita.5G454800, Seita.5G456400, Seita.5G462800, Seita.5G463000, Seita.5G467700, Seita.5G468400, Seita.5G469700, Seita.5G470800, Seita.6G000700, Seita.6G001900, Seita.6G002100, Seita.6G003700, Seita.6G004200, Seita.6G010900, Seita.6G018200, Seita.6G023200, Seita.6G027400, Seita.6G029000, Seita.6G033000, Seita.6G035300, Seita.6G035800, Seita.6G037800, Seita.6G038700, Seita.6G039600,
Seita.6G046100, Seita.6G048800, Seita.6G048900, Seita.6G049000, Seita.6G049200, Seita.6G049300, Seita.6G052100, Seita.6G055300, Seita.6G055600, Seita.6G057000, Seita.6G057200, Seita.6G060400, Seita.6G063300, Seita.6G064300, Seita.6G066200, Seita.6G067200, Seita.6G068200, Seita.6G069700, Seita.6G072700, Seita.6G073900, Seita.6G077000, Seita.6G081100, Seita.6G082700, Seita.6G083900, Seita.6G084400,
Seita.6G084500, Seita.6G087800, Seita.6G088000, Seita.6G089100, Seita.6G094900, Seita.6G095300, Seita.6G102700, Seita.6G105400, Seita.6G107500, Seita.6G112500, Seita.6G114900, Seita.6G117900, Seita.6G122100, Seita.6G130800, Seita.6G132000, Seita.6G133400, Seita.6G133700, Seita.6G141300, Seita.6G142300, Seita.6G147300, Seita.6G148300, Seita.6G151600, Seita.6G155600, Seita.6G157100, Seita.6G160400,
Seita.6G161000, Seita.6G161800, Seita.6G162600, Seita.6G164500, Seita.6G167000, Seita.6G169200, Seita.6G172000, Seita.6G174000, Seita.6G177200, Seita.6G178500, Seita.6G183100, Seita.6G184800, Seita.6G185900, Seita.6G189000, Seita.6G193900, Seita.6G198800, Seita.6G205100, Seita.6G211700, Seita.6G213500, Seita.6G217200, Seita.6G217800, Seita.6G220400, Seita.6G220600, Seita.6G222600, Seita.6G226300,
Seita.6G233900, Seita.6G234400, Seita.6G243900, Seita.6G246100, Seita.6G249600, Seita.6G251100, Seita.6G252800, Seita.6G253300, Seita.6G255800, Seita.7G001900, Seita.7G002000, Seita.7G004300, Seita.7G006800, Seita.7G008400, Seita.7G012100, Seita.7G012600, Seita.7G014000, Seita.7G016200, Seita.7G019600, Seita.7G021100, Seita.7G024000, Seita.7G027700, Seita.7G028400, Seita.7G029100, Seita.7G032300,
Seita.7G036600, Seita.7G036700, Seita.7G038300, Seita.7G039400, Seita.7G041500, Seita.7G043800, Seita.7G044200, Seita.7G052700, Seita.7G053600, Seita.7G055400, Seita.7G059200, Seita.7G062700, Seita.7G063300, Seita.7G065100, Seita.7G066500, Seita.7G069400, Seita.7G069900, Seita.7G070600, Seita.7G072700, Seita.7G073000, Seita.7G077100, Seita.7G077600, Seita.7G078200, Seita.7G079100, Seita.7G079200,
Seita.7G083000, Seita.7G089900, Seita.7G091800, Seita.7G099500, Seita.7G102600, Seita.7G102700, Seita.7G104000, Seita.7G104400, Seita.7G105900, Seita.7G119100, Seita.7G124400, Seita.7G134300, Seita.7G135700, Seita.7G137400, Seita.7G138600, Seita.7G143200, Seita.7G145300, Seita.7G150300, Seita.7G157500, Seita.7G159900, Seita.7G161700, Seita.7G162900, Seita.7G164100, Seita.7G164400, Seita.7G166200,
Seita.7G180300, Seita.7G180400, Seita.7G180600, Seita.7G185400, Seita.7G190400, Seita.7G191300, Seita.7G196700, Seita.7G198400, Seita.7G199100, Seita.7G199200, Seita.7G202000, Seita.7G203400, Seita.7G204300, Seita.7G204600, Seita.7G212500, Seita.7G212600, Seita.7G214800, Seita.7G221700, Seita.7G222000, Seita.7G222300, Seita.7G223100, Seita.7G225600, Seita.7G232200, Seita.7G232700, Seita.7G233600,
Seita.7G235900, Seita.7G238400, Seita.7G247900, Seita.7G250700, Seita.7G252200, Seita.7G254700, Seita.7G258000, Seita.7G259500, Seita.7G268300, Seita.7G269200, Seita.7G273600, Seita.7G275100, Seita.7G275700, Seita.7G278700, Seita.7G279300, Seita.7G283900, Seita.7G285000, Seita.7G287600, Seita.7G289400, Seita.7G289800, Seita.7G290800, Seita.7G291200, Seita.7G297200, Seita.7G298300, Seita.7G298900,
Seita.7G299000, Seita.7G299200, Seita.7G301200, Seita.7G301600, Seita.7G302400, Seita.7G302800, Seita.7G302900, Seita.7G305400, Seita.7G305500, Seita.7G307400, Seita.7G309400, Seita.7G310000, Seita.7G312500, Seita.7G313100, Seita.7G314200, Seita.7G316300, Seita.7G317200, Seita.7G317700, Seita.7G322300, Seita.7G327700, Seita.7G329100, Seita.7G330000, Seita.7G331200, Seita.7G331600, Seita.7G331700,
Seita.7G333600, Seita.7G334800, Seita.7G335000, Seita.8G001300, Seita.8G003400, Seita.8G003500, Seita.8G004900, Seita.8G005300, Seita.8G005600, Seita.8G006000, Seita.8G008700, Seita.8G008800, Seita.8G009200, Seita.8G009900, Seita.8G010300, Seita.8G012600, Seita.8G013700, Seita.8G015100, Seita.8G015200, Seita.8G016800, Seita.8G017000, Seita.8G020200, Seita.8G021500, Seita.8G024200, Seita.8G025400,
Seita.8G025700, Seita.8G025800, Seita.8G026800, Seita.8G035600, Seita.8G037900, Seita.8G039300, Seita.8G039900, Seita.8G041200, Seita.8G041600, Seita.8G042000, Seita.8G042300, Seita.8G043900, Seita.8G044200, Seita.8G044900, Seita.8G046800, Seita.8G047900, Seita.8G048200, Seita.8G048400, Seita.8G049700, Seita.8G053600, Seita.8G060300, Seita.8G065400, Seita.8G065800, Seita.8G066700, Seita.8G068900,
Seita.8G069100, Seita.8G071400, Seita.8G073500, Seita.8G074900, Seita.8G075500, Seita.8G076600, Seita.8G077000, Seita.8G078600, Seita.8G080500, Seita.8G080800, Seita.8G083600, Seita.8G083900, Seita.8G087600, Seita.8G092500, Seita.8G099000, Seita.8G101700, Seita.8G102400, Seita.8G106600, Seita.8G112500, Seita.8G113100, Seita.8G120100, Seita.8G121700, Seita.8G122900, Seita.8G129400, Seita.8G132200,
Seita.8G134200, Seita.8G134700, Seita.8G136200, Seita.8G137100, Seita.8G139200, Seita.8G141200, Seita.8G145700, Seita.8G147400, Seita.8G147700, Seita.8G151500, Seita.8G152000, Seita.8G154100, Seita.8G156100, Seita.8G156300, Seita.8G162800, Seita.8G163200, Seita.8G167000, Seita.8G169400, Seita.8G169700, Seita.8G169900, Seita.8G176900, Seita.8G179800, Seita.8G181000, Seita.8G182000, Seita.8G184700,
Seita.8G189500, Seita.8G191900, Seita.8G193900, Seita.8G195100, Seita.8G197600, Seita.8G197900, Seita.8G198400, Seita.8G199900, Seita.8G205300, Seita.8G206000, Seita.8G208300, Seita.8G209800, Seita.8G212500, Seita.8G214600, Seita.8G214900, Seita.8G220200, Seita.8G221000, Seita.8G223900, Seita.8G224000, Seita.8G224400, Seita.8G225200, Seita.8G225600, Seita.8G228700, Seita.8G229100, Seita.8G229200,
Seita.8G235300, Seita.8G236800, Seita.8G237500, Seita.8G240100, Seita.8G241700, Seita.8G243300, Seita.8G245800, Seita.8G247000, Seita.8G247600, Seita.8G248000, Seita.8G249900, Seita.8G250100, Seita.8G251100, Seita.8G251600, Seita.8G252000, Seita.8G252100, Seita.8G253000, Seita.9G001300, Seita.9G001400, Seita.9G003000, Seita.9G003100, Seita.9G003800, Seita.9G004200, Seita.9G004300, Seita.9G007000,
Seita.9G007700, Seita.9G007800, Seita.9G008800, Seita.9G009500, Seita.9G011200, Seita.9G014000, Seita.9G014300, Seita.9G014700, Seita.9G019500, Seita.9G021100, Seita.9G021800, Seita.9G031800, Seita.9G033000, Seita.9G034500, Seita.9G035900, Seita.9G039900, Seita.9G045100, Seita.9G067200, Seita.9G070400, Seita.9G071800, Seita.9G072800, Seita.9G078800, Seita.9G078900, Seita.9G083300, Seita.9G084000,
Seita.9G086700, Seita.9G094700, Seita.9G101000, Seita.9G102600, Seita.9G103900, Seita.9G104000, Seita.9G106200, Seita.9G108600, Seita.9G111000, Seita.9G112000, Seita.9G117000, Seita.9G118400, Seita.9G121200, Seita.9G121300, Seita.9G127600, Seita.9G127700, Seita.9G128100, Seita.9G129300, Seita.9G130400, Seita.9G134100, Seita.9G138100, Seita.9G138600, Seita.9G138700, Seita.9G141400, Seita.9G146200,
Seita.9G148000, Seita.9G149100, Seita.9G160600, Seita.9G162000, Seita.9G162700, Seita.9G166800, Seita.9G168600, Seita.9G168800, Seita.9G171400, Seita.9G181100, Seita.9G184700, Seita.9G187600, Seita.9G188400, Seita.9G189600, Seita.9G191000, Seita.9G195300, Seita.9G198100, Seita.9G198200, Seita.9G204400, Seita.9G211500, Seita.9G222000, Seita.9G223000, Seita.9G227700, Seita.9G228300, Seita.9G231800,
Seita.9G235300, Seita.9G236300, Seita.9G238200, Seita.9G241600, Seita.9G244200, Seita.9G249400, Seita.9G258700, Seita.9G263800, Seita.9G265400, Seita.9G282900, Seita.9G283500, Seita.9G284700, Seita.9G285800, Seita.9G287500, Seita.9G290300, Seita.9G294200, Seita.9G298100, Seita.9G298400, Seita.9G299100, Seita.9G301000, Seita.9G303800, Seita.9G305200, Seita.9G309600, Seita.9G311700, Seita.9G318900,
Seita.9G322700, Seita.9G329000, Seita.9G329100, Seita.9G329700, Seita.9G329900, Seita.9G331000, Seita.9G333700, Seita.9G338400, Seita.9G339400, Seita.9G352000, Seita.9G354700, Seita.9G357600, Seita.9G361200, Seita.9G361600, Seita.9G364900, Seita.9G366300, Seita.9G368400, Seita.9G373100, Seita.9G376600, Seita.9G377400, Seita.9G379900, Seita.9G383100, Seita.9G386600, Seita.9G387900, Seita.9G388000,
Seita.9G388400, Seita.9G394100, Seita.9G396000, Seita.9G396400, Seita.9G398400, Seita.9G398700, Seita.9G415100, Seita.9G422000, Seita.9G423100, Seita.9G424200, Seita.9G427000, Seita.9G429300, Seita.9G433400, Seita.9G433700, Seita.9G435000, Seita.9G436400, Seita.9G438900, Seita.9G469800, Seita.9G471000, Seita.9G471800, Seita.9G479000, Seita.9G481900, Seita.9G488700, Seita.9G501000, Seita.9G504000,
Seita.9G507500, Seita.9G514100, Seita.9G514200, Seita.9G514600, Seita.9G517000, Seita.9G517100, Seita.9G517400, Seita.9G517700, Seita.9G522000, Seita.9G522200, Seita.9G522600, Seita.9G522800, Seita.9G530300, Seita.9G530700, Seita.9G545600, Seita.9G549500, Seita.9G553400, Seita.9G553500, Seita.9G553600, Seita.9G554400, Seita.9G554500, Seita.9G554900, Seita.9G557600, Seita.9G560300, Seita.9G560500,
Seita.9G563700, Seita.9G566900, Seita.9G568000, Seita.9G569600, Seita.9G574000, Seita.9G574700, Seita.9G574800, Seita.9G575200, Seita.9G575500, Seita.9G575600, Seita.9G576900, Seita.9G577400, Seita.9G577500, Seita.9G579400, Seita.9G580900, Seita.J004500, Seita.J004800, Seita.J012400, Seita.J025300, Seita.J026500, Seita.J028400, Seita.J029000, Seita.J029400, Seita.J031000, Seita.J031200
